Organism: Cohnella zeiphila. Proteins placed by automatic annotation (unreviewed entries).

Sub-pathway: N(2)-acetyl-L-ornithine from L-glutamate
Step 1 of 4: amino-acid N-acetyltransferase (EC 2.3.1.1); glutamate N-acetyltransferase (EC 2.3.1.35). Genes: argJ (H7C18_14970, A0A7X0SLS4)
  L-glutamate + acetyl-CoA = N-acetyl-L-glutamate + CoA + H(+) [RHEA:24292]
  N(2)-acetyl-L-ornithine + L-glutamate = N-acetyl-L-glutamate + L-ornithine [RHEA:15349]
Step 2 of 4: acetylglutamate kinase (EC 2.7.2.8). Genes: argB (H7C18_14965, A0A7X0VW76)
  N-acetyl-L-glutamate + ATP = N-acetyl-L-glutamyl 5-phosphate + ADP [RHEA:14629]
Step 3 of 4: N-acetyl-gamma-glutamyl-phosphate reductase (EC 1.2.1.38). Genes: argC (H7C18_14975, A0A7X0SLI7)
  N-acetyl-L-glutamate 5-semialdehyde + phosphate + NADP(+) = N-acetyl-L-glutamyl 5-phosphate + NADPH + H(+) [RHEA:21588]
Step 4 of 4: acetylornithine transaminase (EC 2.6.1.11). Genes: argD (H7C18_14960, A0A7X0VVJ5)
  N(2)-acetyl-L-ornithine + 2-oxoglutarate = N-acetyl-L-glutamate 5-semialdehyde + L-glutamate [RHEA:18049]

Sub-pathway: carbamoyl phosphate from bicarbonate
Step 1 of 1: carbamoyl-phosphate synthase (glutamine-hydrolyzing) (EC 6.3.5.5). Genes: carA (H7C18_01645, A0A7X0SGS9)
  hydrogencarbonate + L-glutamine + 2 ATP + H2O = carbamoyl phosphate + L-glutamate + 2 ADP + phosphate + 2 H(+) [RHEA:18633]
  L-glutamine + H2O = L-glutamate + NH4(+) [RHEA:15889]
Step 1 of 1: carbamoyl-phosphate synthase (glutamine-hydrolyzing) (EC 6.3.5.5); carbamoyl-phosphate synthase (ammonia) (EC 6.3.4.16). Genes: carB (H7C18_01640, A0A7X0VTQ4)
  hydrogencarbonate + L-glutamine + 2 ATP + H2O = carbamoyl phosphate + L-glutamate + 2 ADP + phosphate + 2 H(+) [RHEA:18633]
  hydrogencarbonate + NH4(+) + 2 ATP = carbamoyl phosphate + 2 ADP + phosphate + 2 H(+) [RHEA:18029]

Sub-pathway: L-arginine from L-ornithine and carbamoyl phosphate
Step 2 of 3: argininosuccinate synthase (EC 6.3.4.5). Genes: argG (H7C18_14950, A0A7X0VWA5)
  L-citrulline + L-aspartate + ATP = 2-(N(omega)-L-arginino)succinate + AMP + diphosphate + H(+) [RHEA:10932]
Step 3 of 3: argininosuccinate lyase (EC 4.3.2.1). Genes: argH (H7C18_14945, A0A7X0VVS4)
  2-(N(omega)-L-arginino)succinate = fumarate + L-arginine [RHEA:24020]

Not placed at a step:
Other members. Genes: argR (H7C18_06310, A0A7X0SII7)

Pathway: L-arginine biosynthesis (amino-acid biosynthesis) in Cohnella zeiphila.
